MapMan bin: Protein biosynthesis > ribosome biogenesis > large ribosomal subunit (LSU) > LSU proteome > component RPL32
Species: Capsicum annuum
Database: MapMan bin assignment (PLAZA 5.0)
Identifier: 17.1.2.1.33
Parent bin: Protein biosynthesis > ribosome biogenesis > large ribosomal subunit (LSU) > LSU proteome

Genes assigned to this bin (3):
- CAN.G22.55
- CAN.G257.52
- CAN.G660.37
